A KEGG organism pathway
Organism: Vidua chalybeata (village indigobird) (Eukaryotes > Animals > Birds > Passeriformes)
Genes are placed on KEGG's reference pathway by orthology. The organism may not use every step.
Only part of this genome's gene assignments is listed here.

Interactions and regulation (reference wiring, genes placed by orthology):
* Key: -> activation, -| inhibition, => induced expression, =| repressed expression, --- binding, -+- dissociation, ..> indirect effect, -/- lost interaction, ... state change.
* IL6 -> the complex of IL6ST + IL6R
* 128787004 [IL8] -> 128790783 [CXCR2]
* 128795849 [IL4] -> IL4R
* IL12B/128786570 [IL12B] -> the complex of IL12RB2 + IL12RB1
* IFNG -> the complex of IFNGR2 + IFNGR1
* FASLG -> FAS
* TGFB2 is linked to the complex of TGFBR1 + TGFBR2/128791057 [TGFBR2] (relation type not given)
* TGFB3 is linked to the complex of TGFBR1 + TGFBR2/128791057 [TGFBR2] and the complex of ACVRL1 + TGFBR2/128791057 [TGFBR2] (relation type not given)
* GDF15 is linked to TGFBR2/128791057 [TGFBR2] (relation type not given)
* BMP4 -> the complex of BMPR1A + ACVR2A; the complex of BMPR1A + ACVR2B; the complex of BMPR1A + BMPR2; the complex of ACVR2A + BMPR1B; the complex of BMPR1B + ACVR2B; the complex of BMPR2 + BMPR1B
* GDF5 -> the complex of BMPR1A + ACVR2A; the complex of BMPR1A + ACVR2B; the complex of BMPR1A + BMPR2; the complex of ACVR2A + BMPR1B; the complex of BMPR1B + ACVR2B; the complex of BMPR2 + BMPR1B
* GDF6 -> the complex of BMPR1A + ACVR2A; the complex of BMPR1A + ACVR2B; the complex of BMPR1A + BMPR2; the complex of ACVR2A + BMPR1B; the complex of BMPR1B + ACVR2B; the complex of BMPR2 + BMPR1B
* 128798189 [CCL5] -> 128800534 [CCR5]
* IL15 -> IL2RB
* EBI3 -> IL6ST
* 128800990 [IL1B] -> the complex of IL1RAP + IL1R1; IL1R2
* TNFSF15 -> TNFRSF25
* GDF2 is linked to the complex of ACVRL1 + ACVR2A and the complex of ACVRL1 + BMPR2 (relation type not given)
* INHA is linked to ACVR2A and ACVR2B (relation type not given)
* BMP3 is linked to ACVR2B (relation type not given)
* GDF7 -> the complex of BMPR1A + ACVR2A; the complex of BMPR1A + ACVR2B; the complex of BMPR1A + BMPR2; the complex of ACVR2A + BMPR1B; the complex of BMPR1B + ACVR2B; the complex of BMPR2 + BMPR1B
* CNTF -> the complex of CNTFR + IL6ST
* LIF -> IL6ST
* IL18 -> IL18RAP
* EDA -> EDAR
* NGF -> NGFR
* GDF10 is linked to the complex of ACVR1B + ACVR2A (relation type not given)
* GDF11 is linked to the complex of TGFBR1 + ACVR2A, the complex of TGFBR1 + ACVR2B, the complex of ACVR1B + ACVR2A and the complex of ACVR1B + ACVR2B (relation type not given)
* 128795849 [IL4] -> IL4R; the complex of IL13RA1 + IL4R; the complex of IL4R + IL13RA2
* TNFSF11 -> TNFRSF11B; TNFRSF11A
* INHBA is linked to the complex of ACVR1B + ACVR2A and the complex of ACVR1B + ACVR2B (relation type not given)
* NODAL is linked to the complex of ACVR1B + ACVR2A, the complex of ACVR1B + ACVR2B, the complex of ACVR1C + ACVR2A and the complex of ACVR1C + ACVR2B (relation type not given)
* MSTN -> the complex of TGFBR1 + ACVR2B; the complex of ACVR1B + ACVR2B
* BMP5 -> ACVR2A; ACVR2B; BMPR2; the complex of BMPR1A + ACVR2A; the complex of BMPR1A + ACVR2B; the complex of BMPR1A + BMPR2; the complex of BMPR1B + ACVR2A; the complex of BMPR1B + ACVR2B; the complex of BMPR2 + BMPR1B
* BMP6 -> ACVR2A; ACVR2B; BMPR2; the complex of BMPR1A + ACVR2A; the complex of BMPR1A + ACVR2B; the complex of BMPR1A + BMPR2; the complex of BMPR1B + ACVR2A; the complex of BMPR1B + ACVR2B; the complex of BMPR2 + BMPR1B
* BMP7 -> ACVR2A; ACVR2B; BMPR2; the complex of BMPR1A + ACVR2A; the complex of BMPR1A + ACVR2B; the complex of BMPR1A + BMPR2; the complex of BMPR1B + ACVR2A; the complex of BMPR1B + ACVR2B; the complex of BMPR2 + BMPR1B
* 128799791 [BMP8] -> ACVR2A; ACVR2B; BMPR2; the complex of BMPR1A + ACVR2A; the complex of BMPR1A + ACVR2B; the complex of BMPR1A + BMPR2; the complex of BMPR1B + ACVR2A; the complex of BMPR1B + ACVR2B; the complex of BMPR2 + BMPR1B
* IL10 -> IL10RA
* 128785949 [IL17F] -> the complex of IL17RA + IL17RC
* GDF9 is linked to the complex of ACVR1B + BMPR2 (relation type not given)
* CCL28 -> CCR10
* 128793538 [CX3CL1] -> 128799066 [CX3CR1]
* 128800222 [GH] -> GHR
* PRL/128788390 [PRL] -> PRLR
* 128799620 [IL20] -> the complex of IL20RA + IL20RB; IL20RB
* IL26 -> IL20RA
* IL16 -> CD4
* AMH is linked to AMHR2 and the complex of BMPR1A + AMHR2 (relation type not given)
* LEP -> LEPR
* CSF1 -> CSF1R

Genes:
* NGF (128799581): nerve growth factor, beta [K02582]
* NGFR (128800407): tumor necrosis factor receptor superfamily member 16 [K02583]
* TNFRSF1A (128784028): tumor necrosis factor receptor superfamily member 1A [K03158]
* CD40 (128796559): tumor necrosis factor receptor superfamily member 5 [K03160]
* 128800534: C-C chemokine receptor type 5 [K04180]
* CCR6 (128786522): C-C chemokine receptor type 6 [K04181]
* CCR7 (128800368): C-C chemokine receptor type 7 [K04182]
* CCR10 (128800366): C-C chemokine receptor type 10 [K04185]
* ACKR4 (128795059): atypical chemokine receptor 4 [K04186]
* CXCR4 (128791039): C-X-C chemokine receptor type 4 [K04189]
* 128799066: CX3C chemokine receptor 1 [K04192]
* ACKR3 (128790722): C-X-C chemokine receptor type 7 (atypical chemokine receptor 3) [K04304]
* IL1R1 (128784081): interleukin 1 receptor type I [K04386]
* IL1R2 (128784518): interleukin 1 receptor type II [K04387]
* 128791057: TGF-beta receptor type-2 [K04388; EC 2.7.11.30]
* TGFBR2 (128798768): TGF-beta receptor type-2 [K04388; EC 2.7.11.30]
* FASLG (128792512): tumor necrosis factor ligand superfamily member 6 [K04389]
* FAS (128791299): tumor necrosis factor receptor superfamily member 6 [K04390]
* 128800990: interleukin 1 beta [K04519]
* BMP4 (128789911): bone morphogenetic protein 4 [K04662]
* BMP5 (128785712): bone morphogenetic protein 5 [K04663]
* GDF5 (128796756): growth differentiation factor 5 [K04664]
* AMH (128800505): anti-mullerian hormone [K04665]
* NODAL (128800850): nodal [K04666]
* INHBA (128791616): inhibin beta A chain [K04667]
* ACVR2A (128790408): activin receptor type-2A [K04670; EC 2.7.11.30]
* BMPR2 (128790492): bone morphogenetic protein receptor type-2 [K04671; EC 2.7.11.30]
* AMHR2 (128801542): anti-mullerian hormone receptor type-2 [K04672; EC 2.7.11.30]
* BMPR1A (128791769): bone morphogenetic protein receptor type-1A [K04673; EC 2.7.11.30]
* TGFBR1 (128787459): TGF-beta receptor type-1 [K04674; EC 2.7.11.30]
* IFNG (128788295): interferon gamma [K04687]
* TNFSF10 (128793171): tumor necrosis factor ligand superfamily member 10 [K04721]
* IL1RAP (128793034): interleukin 1 receptor accessory protein [K04723]
* CSF2RB (128788365): cytokine receptor common subunit beta [K04738]
* 128790783: C-X-C chemokine receptor type 2 [K05050]
* IL6R (128801229): interleukin 6 receptor [K05055]
* IL11RA (128781778): interleukin 11 receptor alpha [K05056]
* OSMR (128782195): oncostatin M receptor [K05057]
* CNTFR (128782312): ciliary neurotrophic factor receptor [K05059]
* IL6ST (128802435): interleukin 6 signal transducer [K05060]
* CSF3R (128799814): granulocyte colony-stimulating factor receptor [K05061]
* LEPR (128792520): leptin receptor [K05062]
* IL12RB1 (128800578): interleukin 12 receptor beta-1 [K05063]
* IL12RB2 (128792380): interleukin 12 receptor beta-2 [K05064]
* IL5RA (128794223): interleukin 5 receptor alpha [K05067]
* 128788385: interleukin 2 receptor alpha [K05068]
* IL2RB (128787888): interleukin 2 receptor beta [K05069]
* IL4R (128796272): interleukin 4 receptor [K05071]
* IL21R (128796040): interleukin 21 receptor [K05075]
* IL13RA1 (128795260): interleukin 13 receptor alpha-1 [K05076]
* IL13RA2 (128795240): interleukin 13 receptor alpha-2 [K05077]
* CRLF2 (128784070): thymic stromal-derived lymphopoietin receptor [K05078]
* GHR (128802567): growth hormone receptor [K05080]
* PRLR (128781736): prolactin receptor [K05081]
* MPL (128792148): thrombopoietin receptor [K05082]
* CSF1R (128795556): macrophage colony-stimulating factor 1 receptor [K05090; EC 2.7.10.1]
* IFNAR2 (128782754): interferon receptor 2 [K05131]
* IFNGR1 (128785399): interferon gamma receptor 1 [K05132]
* IFNGR2 (128782767): interferon gamma receptor 2 [K05133]
* IL10RA (128799170): interleukin 10 receptor alpha [K05134]
* IL20RA (128785848): interleukin 20 receptor alpha [K05136]
* IL20RB (128796436): interleukin 20 receptor beta [K05137]
* TNFRSF1B (128799057): tumor necrosis factor receptor superfamily member 1B [K05141]
* TNFRSF4 (128798882): tumor necrosis factor receptor superfamily member 4 [K05142]
* TNFRSF8 (128798929): tumor necrosis factor receptor superfamily member 8 [K05145]
* TNFRSF11A (128790258): tumor necrosis factor receptor superfamily member 11A [K05147]
* TNFRSF11B (128800878): tumor necrosis factor receptor superfamily member 11B [K05148]
* TNFRSF13B (128796128): tumor necrosis factor receptor superfamily member 13B [K05150]
* 128787932: tumor necrosis factor receptor superfamily member 13C [K05151]
* TNFRSF19 (128784399): tumor necrosis factor receptor superfamily member 19 [K05155]
* RELT (128783765): tumor necrosis factor receptor superfamily member 19-like [K05156]
* TNFRSF25 (128798966): tumor necrosis factor receptor superfamily member 25 [K05160]
* EDAR (128784118): tumor necrosis factor receptor superfamily member EDAR [K05162]
* IL17RA (128788402): interleukin 17 receptor A [K05164]
* IL17RC (128794078): interleukin 17 receptor C [K05166]
* IL18RAP (128784721): interleukin 18 receptor accessory protein [K05174]
* IL6 (128783427): interleukin 6 [K05405]
* LIF (128797329): leukemia inhibitory factor [K05419]
* CNTF (128789571): ciliary neurotrophic factor [K05420]
* LEP (128787686): leptin [K05424]
* 128786570: interleukin 12B [K05425]
* IL12B (128795779): interleukin 12B [K05425]
* 128795849: interleukin 4 [K05430]
* IL7 (128800719): interleukin 7 [K05431]
* IL15 (128787055): interleukin 15 [K05433]
* 128800222: growth hormone [K05438]
* 128788390: prolactin [K05439]
* PRL (128793562): prolactin [K05439]
* IL10 (128799573): interleukin 10 [K05443]
* IL22 (128788612): interleukin 22 [K05445]
* IL26 (128787754): interleukin 26 [K05446]
* CSF1 (128799646): macrophage colony-stimulating factor 1 [K05453]
* TNFSF11 (128784367): tumor necrosis factor ligand superfamily member 11 [K05473]
* TNFSF15 (128798668): tumor necrosis factor ligand superfamily member 15 [K05478]
* EDA (128795415): ectodysplasin-A [K05480]
* IL18 (128799233): interleukin 18 [K05482]
* IL17B (128795781): interleukin 17B [K05490]
* IL17C (128793775): interleukin 17C [K05491]
* 128785949: interleukin 17F [K05494]
* BMP3 (128787359): bone morphogenetic protein 3 [K05496]
* MSTN (128790729): growth differentiation factor 8 [K05497]
* INHA (128790473): inhibin, alpha [K05500]
* GDF2 (128791590): growth differentiation factor 2 [K05503]
* GDF15 (128800701): growth differentiation factor 15 [K05504]
* 128793538: C-X3-C motif chemokine 1 [K05508]
* CCL28 (128781911): C-C motif chemokine 28 [K05513]
* CD4 (128783950): T-cell surface glycoprotein CD4 [K06454]
* 128787004: interleukin 8 [K10030]
* 128787440: C-X-C motif chemokine 13 [K10032]
* CXCL14 (128795861): C-X-C motif chemokine 14 [K10033]
* 128798189: C-C motif chemokine 5 [K12499]
* TGFB2 (128785211): transforming growth factor beta-2 [K13376]
* TGFB3 (128790330): transforming growth factor beta-3 [K13377]
* ACVR1B (128801563): activin receptor type-1B [K13567; EC 2.7.11.30]
* ACVR1C (128790585): activin receptor type-1C [K13568; EC 2.7.11.30]
* BMPR1B (128786774): bone morphogenetic protein receptor type-1B [K13578; EC 2.7.11.30]
* ACVRL1 (128801569): activin receptor-like kinase 1 [K13594; EC 2.7.11.30]
* ACVR2B (128792050): activin receptor type-2B [K13596; EC 2.7.11.30]
* BMP6 (128790171): bone morphogenetic protein 6 [K16620]
* BMP7 (128796836): bone morphogenetic protein 7 [K16621]
* 128799791: bone morphogenetic protein 8 [K16622]
* GDF6 (128794422): growth differentiation factor 6 [K20012]
* GDF7 (128786097): growth differentiation factor 7 [K20013]
* IL16 (128794625): interleukin 16 [K22628]
* IL31RA (128781856): interleukin 31 receptor subunit alpha [K22630]
* 128799620: interleukin 20 [K22667]
* GDF9 (128795717): growth differentiation factor 9 [K22673]
* GDF10 (128791433): growth differentiation factor 10 [K22674]
* GDF11 (128801592): growth differentiation factor 11 [K22679]
* 128801575: inhibin beta C chain [K22688]
* EBI3 (128800722): interleukin 27 subunit beta [K24476]
* RELL1 (128787380): RELT-like protein [K26541]
* RELL2 (128795907): RELT-like protein [K26541]

The pathway described above: Cytokine-cytokine receptor interaction - Vidua chalybeata (village indigobird)
KEGG pathway vcha04060
Class: Environmental Information Processing > Signaling molecules and interaction

Cytokines are soluble extracellular proteins or glycoproteins that are crucial intercellular regulators and mobilizers of cells engaged in innate as well as adaptive inflammatory host defenses, cell growth, differentiation, cell death, angiogenesis, and development and repair processes aimed at the restoration of homeostasis. Cytokines are released by various cells in the body, usually in response to an activating stimulus, and they induce responses through binding to specific receptors on the cell surface of target cells. Cytokines can be grouped by structure into different families and their receptors can likewise be grouped.
